A KEGG organism pathway
Organism: Paracoccus homiensis (Prokaryotes > Bacteria > Alphaproteobacteria > Paracoccus)
Genes are placed on KEGG's reference pathway by orthology. The organism may not use every step.
Only part of this genome's gene assignments is listed here.

## Genes
- petA (ACLISE_11935): ubiquinol-cytochrome c reductase iron-sulfur subunit [K00411; EC 7.1.1.8]
- rocF (ACLISE_03615): arginase [K01476; EC 3.5.3.1]
- ACLISE_01020: type III PLP-dependent enzyme [K01581; EC 4.1.1.17]

The pathway described above: Efferocytosis - Paracoccus homiensis
KEGG pathway phoi04148
Class: Cellular Processes > Transport and catabolism
